# O-Antigen repeat unit biosynthesis - Desulfosarcina alkanivorans
KEGG pathway dalk00542
Organism: Desulfosarcina alkanivorans (Prokaryotes > Bacteria > Thermodesulfobacteriota > Desulfosarcina)
Projected from a reference pathway through KEGG orthologs, so not all of it need apply to this organism.
Only part of this genome's gene assignments is listed here.
Class: Metabolism > Glycan biosynthesis and metabolism

O-antigen is a repetitive glycan polymer synthesized as the most variable part in the lipopolysaccharide (LPS) biosynthesis (map00541). Structural diversity of O-antigen repeat units results from genetic diversity as summarized here for completely sequenced Escherichia coli genomes, many of which are for pathogenic strains.

Genes:
DSCA_09600: glycosyl transferase [K02851; EC 2.7.8.33, 2.7.8.35]
